Receptor: TSTD1
Organism: Gallus gallus

Ligands in cell-cell communication lists:
1. JAML: listed by ConnectomeDB2025; inferred from the human pair; PMID 15800062
2. TSTD1: listed by ConnectomeDB2025; inferred from the human pair; PMID 10814828